Organism: Populus trichocarpa
Source: PlantGSEA

Genes (2):
Potri.013G008900, Potri.005G017600

Gene set: KEGG_LON-LIKE_ATP-DEPENDENT_PROTEASE
Lon-like ATP-dependent protease
